EMBL GEMs Lysinibacillus macroides DSM 54: Anaplerotic Reactions
Organism: Lysinibacillus macroides DSM 54
7 reactions and 7 genes.
The model file names no subsystems; reactions are grouped by the subsystem or pathway that their identifiers have in BiGG, VMH, KEGG or MetaCyc, so a group may be only a fragment of its pathway.

- Isocitrate -> Glyoxylate + Succinate in the cytosol. Isocitrate lyase (EC 4.1.3.1), encoded by WP_053993561.1.
- Acetyl-CoA + Glyoxylate + H2O -> CoA + H+ + L-Malate in the cytosol. Malate synthase (EC 2.3.3.9), encoded by WP_053997229.1.
- L-Malate + NAD+ -> CO2 + NADH + Pyruvate in the cytosol. Malic enzyme (NAD) (EC 1.1.1.39), encoded by WP_053996036.1.
- L-Malate + NADP+ -> CO2 + NADPH + Pyruvate in the cytosol. Malic enzyme (NADP) (EC 1.1.1.40), encoded by WP_053996036.1.
- H2O + Diphosphate -> H+ + 2 Phosphate in the cytosol. Inorganic diphosphatase (EC 3.6.1.1), encoded by WP_053993719.1 or WP_053996461.1 or WP_053996928.1.
- H2O + Inorganic triphosphate -> H+ + Phosphate + Diphosphate in the cytosol. Inorganic triphosphatase (EC 3.6.1.25), encoded by WP_053993719.1.
- ATP + Oxaloacetate -> ADP + CO2 + Phosphoenolpyruvate in the cytosol. Phosphoenolpyruvate carboxykinase (EC 4.1.1.49), encoded by WP_053996658.1.

Genes: WP_053993561.1, WP_053997229.1, WP_053996036.1, WP_053993719.1, WP_053996461.1, WP_053996928.1, WP_053996658.1